AGORA2 Klebsiella oxytoca CHS143: Transport, periplasmatic (part 1 of 2)
Organism: Klebsiella oxytoca CHS143
410 reactions.
Reactions are grouped by the subsystem they have in other AGORA2 strains.

reaction | equation | compartment | EC | gene rule | PMID
12PPD_Stex: (S)-propane-1,2-diol diffusion extracellular to periplasm | (S)-propane-1,2-diol [extracellular] <=> (S)-propane-1,2-diol [periplasm] | several | - | - | -
12PPDtpp: S-Propane-1,2-diol facilitated transport, periplasmatic | (S)-propane-1,2-diol [periplasm] <=> (S)-propane-1,2-diol [cytoplasm] | several | - | - | -
15DAPtex: 1,5-Diaminopentane diffusion extracellular to periplasm | 1,5-Diaminopentane [extracellular] <=> 1,5-Diaminopentane [periplasm] | several | - | - | -
CADVtpp: Lysine/Cadaverine antiporter, periplasmatic | 1,5-Diaminopentane [cytoplasm] + H+ [periplasm] + L-lysine [periplasm] <=> 1,5-Diaminopentane [periplasm] + H+ [cytoplasm] + L-lysine [cytoplasm] | several | - | - | -
LYSt2rpp: L-lysine reversible transport via proton symport, periplasmatic | H+ [periplasm] + L-lysine [periplasm] <=> H+ [cytoplasm] + L-lysine [cytoplasm] | several | - | - | -
26DAP_Mtex: meso-2,6-Diaminoheptanedioate diffusion extracellular to periplasm | meso-2,6-Diaminoheptanedioate [extracellular] <=> meso-2,6-Diaminoheptanedioate [periplasm] | several | - | - | -
26DAPt2rpp: meso-2,6-Diaminoheptanedioate transport via proton symport, reversible, periplasmatic | meso-2,6-Diaminoheptanedioate [periplasm] + H+ [periplasm] <=> meso-2,6-Diaminoheptanedioate [cytoplasm] + H+ [cytoplasm] | several | - | - | -
2DDGLCNtex: 2-Dehydro-3-deoxy-D-gluconate diffusion extracellular to periplasm | 2-Dehydro-3-deoxy-D-gluconate [extracellular] <=> 2-Dehydro-3-deoxy-D-gluconate [periplasm] | several | - | - | -
DDGLCNt2rpp: 2-dehydro-3-deoxy-D-gluconate transport via proton symport, reversible, periplasmatic | 2-Dehydro-3-deoxy-D-gluconate [periplasm] + H+ [periplasm] <=> 2-Dehydro-3-deoxy-D-gluconate [cytoplasm] + H+ [cytoplasm] | several | - | - | -
2HYOXPLACtex: 2-Hydroxyphenylacetate diffusion extracellular to periplasm | 2-Hydroxyphenylacetate [extracellular] <=> 2-Hydroxyphenylacetate [periplasm] | several | - | - | -
2HYOXPLACt2rpp: 2-Hydroxyphenylacetate transport in via proton symport reversible, periplasmatic | 2-Hydroxyphenylacetate [periplasm] + H+ [periplasm] <=> 2-Hydroxyphenylacetate [cytoplasm] + H+ [cytoplasm] | several | - | - | -
34DHPHAtex: (3,4-dihydroxyphenyl)acetate diffusion extracellular to periplasm | (3,4-dihydroxyphenyl)acetate [extracellular] <=> (3,4-dihydroxyphenyl)acetate [periplasm] | several | - | - | -
34DHPHAt2rpp: (3,4-dihydroxyphenyl)acetate transport in via proton symport reversible, periplasmatic | (3,4-dihydroxyphenyl)acetate [periplasm] + H+ [periplasm] <=> (3,4-dihydroxyphenyl)acetate [cytoplasm] + H+ [cytoplasm] | several | - | - | -
3HPHACtex: 3-Hydroxyphenylacetate diffusion extracellular to periplasm | 3-Hydroxyphenylacetate [extracellular] <=> 3-Hydroxyphenylacetate [periplasm] | several | - | - | -
33HPHACt2rpp: 3-Hydroxyphenylacetate transport in via proton symport reversible, periplasmatic | 3-Hydroxyphenylacetate [periplasm] + H+ [periplasm] <=> 3-Hydroxyphenylacetate [cytoplasm] + H+ [cytoplasm] | several | - | - | -
ACALDtex: acetaldehyde diffusion extracellular to periplasm | Acetaldehyde [extracellular] <=> Acetaldehyde [periplasm] | several | - | - | -
ACALDtpp: Acetaldehyde Reversible Transport, periplasmatic | Acetaldehyde [periplasm] <=> Acetaldehyde [cytoplasm] | several | - | - | -
ACGAMtex: N-acetyl-D-glucosamine diffusion extracellular to periplasm | N-acetyl-D-glucosamine [extracellular] <=> N-acetyl-D-glucosamine [periplasm] | several | - | - | -
ACGAMt2pp: N-acetylglucosamine transport via proton symport irreversible, periplasmatic | N-acetyl-D-glucosamine [periplasm] + H+ [periplasm] => N-acetyl-D-glucosamine [cytoplasm] + H+ [cytoplasm] | several | - | - | -
ACGAptspp: N-Acetyl-D-glucosamine transport via PEP:Pyr PTS, periplasmatic | N-acetyl-D-glucosamine [periplasm] + Phosphoenolpyruvate [cytoplasm] => N-acetyl-D-glucosamine 6-phosphate(2-) [cytoplasm] + Pyruvate [cytoplasm] | several | - | - | -
ACTN_Rtex: (R)-Acetoin diffusion extracellular to periplasm | (R)-Acetoin [extracellular] <=> (R)-Acetoin [periplasm] | several | - | - | -
ACTNdiffpp: R acetoin diffusion, periplasmatic | (R)-Acetoin [periplasm] <=> (R)-Acetoin [cytoplasm] | several | - | - | -
ACtex: acetate diffusion extracellular to periplasm | Acetate [extracellular] <=> Acetate [periplasm] | several | - | - | -
ACtrpp: acetate transporter, periplasmatic | Acetate [periplasm] <=> Acetate [cytoplasm] | several | - | - | -
ADNtex: Adenosine diffusion extracellular to periplasm | Adenosine [extracellular] <=> Adenosine [periplasm] | several | - | - | -
ADNCNT3tcpp: Adenosine Transport Cnt3, periplasmatic | Adenosine [periplasm] + H+ [periplasm] <=> Adenosine [cytoplasm] + H+ [cytoplasm] | several | - | - | -
ADOCBLtex: Adenosylcobalamin diffusion extracellular to periplasm | Adenosylcobalamin [extracellular] <=> Adenosylcobalamin [periplasm] | several | - | - | -
ADOCBLabcpp: Adenosylcobalamin transport via ABC system, periplasmatic | Adenosylcobalamin [periplasm] + ATP [cytoplasm] + H2O [cytoplasm] => Adenosylcobalamin [cytoplasm] + ADP [cytoplasm] + H+ [cytoplasm] + phosphate [cytoplasm] | several | - | - | -
AKGtex: 2-Oxoglutarate diffusion extracellular to periplasm | 2-Oxoglutarate [extracellular] <=> 2-Oxoglutarate [periplasm] | several | - | - | -
AKGt2rpp: 2-oxoglutarate reversible transport via symport, periplasmatic | 2-Oxoglutarate [periplasm] + H+ [periplasm] <=> 2-Oxoglutarate [cytoplasm] + H+ [cytoplasm] | several | - | - | -
ALAASPtex: L-alanyl-L-aspartate diffusion extracellular to periplasm | L-alanyl-L-aspartate [extracellular] <=> L-alanyl-L-aspartate [periplasm] | several | - | - | -
ALAASPabcpp: L-alanyl-L-aspartate transport via ABC system, periplasmatic | L-alanyl-L-aspartate [periplasm] + ATP [cytoplasm] + H2O [cytoplasm] => ADP [cytoplasm] + L-alanyl-L-aspartate [cytoplasm] + H+ [cytoplasm] + phosphate [cytoplasm] | several | - | - | -
ALAGLNtex: L-alanyl-L-glutamine diffusion extracellular to periplasm | L-alanyl-L-glutamine [extracellular] <=> L-alanyl-L-glutamine [periplasm] | several | - | - | -
ALAGLNabcpp: L-alanyl-L-glutamine transport via ABC system, periplasmatic | L-alanyl-L-glutamine [periplasm] + ATP [cytoplasm] + H2O [cytoplasm] => ADP [cytoplasm] + L-alanyl-L-glutamine [cytoplasm] + H+ [cytoplasm] + phosphate [cytoplasm] | several | - | - | -
ALAGLUtex: L-alanyl-L-glutamate diffusion extracellular to periplasm | L-alanyl-L-glutamate [extracellular] <=> L-alanyl-L-glutamate [periplasm] | several | - | - | -
ALAGLUabcpp: L-alanyl-L-glutamate transport via ABC system, periplasmatic | L-alanyl-L-glutamate [periplasm] + ATP [cytoplasm] + H2O [cytoplasm] => ADP [cytoplasm] + L-alanyl-L-glutamate [cytoplasm] + H+ [cytoplasm] + phosphate [cytoplasm] | several | - | - | -
ALAGLYtex: L-alanylglycine diffusion extracellular to periplasm | L-alanylglycine [extracellular] <=> L-alanylglycine [periplasm] | several | - | - | -
ALAGLYabcpp: L-alanylglycine transport via ABC system, periplasmatic | L-alanylglycine [periplasm] + ATP [cytoplasm] + H2O [cytoplasm] => ADP [cytoplasm] + L-alanylglycine [cytoplasm] + H+ [cytoplasm] + phosphate [cytoplasm] | several | - | - | -
ALAHIStex: L-alanyl-L-histidine diffusion extracellular to periplasm | L-alanyl-L-histidine [extracellular] <=> L-alanyl-L-histidine [periplasm] | several | - | - | -
ALAHISabcpp: L-alanyl-L-histidine transport via ABC system, periplasmatic | L-alanyl-L-histidine [periplasm] + ATP [cytoplasm] + H2O [cytoplasm] => ADP [cytoplasm] + L-alanyl-L-histidine [cytoplasm] + H+ [cytoplasm] + phosphate [cytoplasm] | several | - | - | -
ALALEUtex: L-alanyl-L-leucine diffusion extracellular to periplasm | L-alanyl-L-leucine [extracellular] <=> L-alanyl-L-leucine [periplasm] | several | - | - | -
ALALEUabcpp: L-alanyl-L-leucine transport via ABC system, periplasmatic | L-alanyl-L-leucine [periplasm] + ATP [cytoplasm] + H2O [cytoplasm] => ADP [cytoplasm] + L-alanyl-L-leucine [cytoplasm] + H+ [cytoplasm] + phosphate [cytoplasm] | several | - | - | -
ALATHRtex: L-alanyl-L-threonine diffusion extracellular to periplasm | L-alanyl-L-threonine [extracellular] <=> L-alanyl-L-threonine [periplasm] | several | - | - | -
ALATHRabcpp: L-alanyl-L-threonine transport via ABC system, periplasmatic | L-alanyl-L-threonine [periplasm] + ATP [cytoplasm] + H2O [cytoplasm] => ADP [cytoplasm] + L-alanyl-L-threonine [cytoplasm] + H+ [cytoplasm] + phosphate [cytoplasm] | several | - | - | -
ALA_Dtex: D-alanine diffusion extracellular to periplasm | D-alanine [extracellular] <=> D-alanine [periplasm] | several | - | - | -
DALAt2rpp: D-Alanine Transport via Proton Symport, periplasmatic | D-alanine [periplasm] + H+ [periplasm] <=> D-alanine [cytoplasm] + H+ [cytoplasm] | several | - | - | -
ALA_Ltex: L-alanine diffusion extracellular to periplasm | L-alanine [extracellular] <=> L-alanine [periplasm] | several | - | - | -
ALAt2rpp: L-Alanine Reversible Transport via Proton Symport, periplasmatic | L-alanine [periplasm] + H+ [periplasm] <=> L-alanine [cytoplasm] + H+ [cytoplasm] | several | - | - | -
ALLTNtex: Allantoin diffusion extracellular to periplasm | Allantoin [extracellular] <=> Allantoin [periplasm] | several | - | - | -
ALLTNt2rpp: Allatoin transport in via proton symport, periplasmatic | Allantoin [periplasm] + H+ [periplasm] <=> Allantoin [cytoplasm] + H+ [cytoplasm] | several | - | - | -
ARAB_Ltex: L-arabinose diffusion extracellular to periplasm | L-arabinose [extracellular] <=> L-arabinose [periplasm] | several | - | - | -
ARBabcpp: L-arabinose transport via ABC system, periplasmatic | L-arabinose [periplasm] + ATP [cytoplasm] + H2O [cytoplasm] => ADP [cytoplasm] + L-arabinose [cytoplasm] + H+ [cytoplasm] + phosphate [cytoplasm] | several | 3.6.3.17 | - | -
ARBt2rpp: L-arabinose transport via proton symport, periplasmatic | L-arabinose [periplasm] + H+ [periplasm] <=> L-arabinose [cytoplasm] + H+ [cytoplasm] | several | - | - | -
ARBTtex: Arbutin diffusion extracellular to periplasm | Arbutin [extracellular] <=> Arbutin [periplasm] | several | - | - | -
ARBTptspp: arbutin transport via PEP:Pyr PTS, periplasmatic | Arbutin [periplasm] + Phosphoenolpyruvate [cytoplasm] => Arbutin 6-phosphate [cytoplasm] + Pyruvate [cytoplasm] | several | - | - | -
ARG_Ltex: L-arginine diffusion extracellular to periplasm | L-arginine [extracellular] <=> L-arginine [periplasm] | several | - | - | -
ARGabcpp: L-arginine transport via ABC system, periplasmatic | L-arginine [periplasm] + ATP [cytoplasm] + H2O [cytoplasm] => ADP [cytoplasm] + L-arginine [cytoplasm] + H+ [cytoplasm] + phosphate [cytoplasm] | several | 3.6.3.21 | - | -
r1667pp: Y+Lat2 Utilized Transport, periplasmatic | L-arginine [periplasm] + Ornithine [cytoplasm] <=> L-arginine [cytoplasm] + Ornithine [periplasm] | several | - | - | -
ORNabcpp: ornithine transport via ABC system, periplasmatic | ATP [cytoplasm] + H2O [cytoplasm] + Ornithine [periplasm] => ADP [cytoplasm] + H+ [cytoplasm] + Ornithine [cytoplasm] + phosphate [cytoplasm] | several | 3.6.3.21 | - | -
ORNtex: Ornithine diffusion extracellular to periplasm | Ornithine [extracellular] <=> Ornithine [periplasm] | several | - | - | -
ASO3tex: arsenite diffusion extracellular to periplasm | arsenite [extracellular] <=> arsenite [periplasm] | several | - | - | -
ASO3tpp: arsenite transport via diffusion, periplasmatic | arsenite [periplasm] <=> arsenite [cytoplasm] | several | - | - | -
ASO4tex: arsenate diffusion extracellular to periplasm | arsenate [extracellular] <=> arsenate [periplasm] | several | - | - | -
ASO4tpp: Arsenate transport via permease, periplasmatic | arsenate [periplasm] <=> arsenate [cytoplasm] | several | - | - | -
ASP_Ltex: L-aspartate diffusion extracellular to periplasm | L-aspartate [extracellular] <=> L-aspartate [periplasm] | several | - | - | -
ASPabcpp: L-aspartate transport via ABC system, periplasmatic | L-aspartate [periplasm] + ATP [cytoplasm] + H2O [cytoplasm] => ADP [cytoplasm] + L-aspartate [cytoplasm] + H+ [cytoplasm] + phosphate [cytoplasm] | several | 3.6.3.21 | - | -
ASPt2_2ipp: Aspartate transport via proton symport (2 H) irreversible, periplasmatic | L-aspartate [periplasm] + 2 H+ [periplasm] => L-aspartate [cytoplasm] + 2 H+ [cytoplasm] | several | - | - | -
ASPt2_3pp: L-asparate transport via proton symport (3 H), periplasmatic | L-aspartate [periplasm] + 3 H+ [periplasm] => L-aspartate [cytoplasm] + 3 H+ [cytoplasm] | several | - | - | -
ASPt2pp: L-aspartate transport in via proton symport, periplasmatic | L-aspartate [periplasm] + H+ [periplasm] => L-aspartate [cytoplasm] + H+ [cytoplasm] | several | - | - | -
BTD_RRtex: R 2 3 Butanediol diffusion extracellular to periplasm | R R 2 3 Butanediol [extracellular] <=> R R 2 3 Butanediol [periplasm] | several | - | - | -
BTDt1_RRpp: R R butanediol transport inout via diffusion reversible, periplasmatic | R R 2 3 Butanediol [cytoplasm] <=> R R 2 3 Butanediol [periplasm] | several | - | - | -
BUTSO3tex: butanesulfonate diffusion extracellular to periplasm | butanesulfonate [extracellular] <=> butanesulfonate [periplasm] | several | - | - | -
BUTSO3abcpp: butanesulfonate transport via ABC system, periplasmatic | ATP [cytoplasm] + butanesulfonate [periplasm] + H2O [cytoplasm] => ADP [cytoplasm] + butanesulfonate [cytoplasm] + H+ [cytoplasm] + phosphate [cytoplasm] | several | - | - | -
CA2tex: calcium(2+) diffusion extracellular to periplasm | calcium(2+) [extracellular] <=> calcium(2+) [periplasm] | several | 3.6.3.8 | - | -
CAt4ipp: Calcium transport via proton antiport, irreversible, periplasmatic | calcium(2+) [periplasm] + H+ [cytoplasm] => calcium(2+) [cytoplasm] + H+ [periplasm] | several | - | - | -
CBL1tex: Cob(I)alamin diffusion extracellular to periplasm | Cob(I)alamin [extracellular] <=> Cob(I)alamin [periplasm] | several | - | - | -
CBL1abcpp: Cob(1)alamin transport via ABC system, periplasmatic | ATP [cytoplasm] + Cob(I)alamin [periplasm] + H2O [cytoplasm] => ADP [cytoplasm] + Cob(I)alamin [cytoplasm] + H+ [cytoplasm] + phosphate [cytoplasm] | several | 3.6.3.33 | - | -
CBL2tex: Cob(II)alamin diffusion extracellular to periplasm | Cob(II)alamin [extracellular] <=> Cob(II)alamin [periplasm] | several | - | - | -
CBL2abcpp: Cob(II)alamin transport via ABC system, periplasmatic | ATP [cytoplasm] + Cob(II)alamin [periplasm] + H2O [cytoplasm] => ADP [cytoplasm] + Cob(II)alamin [cytoplasm] + H+ [cytoplasm] + phosphate [cytoplasm] | several | - | - | -
CD2abc1pp: cadmium transport out via ABC system, periplasmatic | ATP [cytoplasm] + Cadmium [cytoplasm] + H2O [cytoplasm] => ADP [cytoplasm] + Cadmium [periplasm] + H+ [cytoplasm] + phosphate [cytoplasm] | several | - | - | -
CD2tex: Cadmium diffusion extracellular to periplasm | Cadmium [extracellular] <=> Cadmium [periplasm] | several | - | - | -
CELLBtex: cellobiose diffusion extracellular to periplasm | cellobiose [extracellular] <=> cellobiose [periplasm] | several | - | - | -
CELBptspp: cellobiose transport via PEPPyr PTS, periplasmatic | cellobiose [periplasm] + Phosphoenolpyruvate [cytoplasm] => 6-Phospho-beta-D-glucosyl-(1,4)-D-glucose [cytoplasm] + Pyruvate [cytoplasm] | several | - | - | -
CGLYtex: L-cysteinylglycine diffusion extracellular to periplasm | L-cysteinylglycine [extracellular] <=> L-cysteinylglycine [periplasm] | several | - | - | -
CGLYabcpp: L-cysteinylglycine transport via ABC system, periplasmatic | ATP [cytoplasm] + L-cysteinylglycine [periplasm] + H2O [cytoplasm] => ADP [cytoplasm] + L-cysteinylglycine [cytoplasm] + H+ [cytoplasm] + phosphate [cytoplasm] | several | - | - | -
CHOLtex: Choline diffusion extracellular to periplasm | Choline [extracellular] <=> Choline [periplasm] | several | - | - | -
CHLt2rpp: choline transport via proton symport, reversible, periplasmatic | Choline [periplasm] + H+ [periplasm] <=> Choline [cytoplasm] + H+ [cytoplasm] | several | - | - | -
CITtex: Citrate diffusion extracellular to periplasm | Citrate [extracellular] <=> Citrate [periplasm] | several | - | - | -
CITt2pp: citrate transport in via proton symport, periplasmatic | Citrate [periplasm] + H+ [periplasm] => Citrate [cytoplasm] + H+ [cytoplasm] | several | - | - | -
FEDCabcpp: iron (III) dicitrate transport via ABC system, periplasmatic | ATP [cytoplasm] + 2 Citrate [periplasm] + Fe3+ [periplasm] + H2O [cytoplasm] => ADP [cytoplasm] + 2 Citrate [cytoplasm] + Fe3+ [cytoplasm] + H+ [cytoplasm] + phosphate [cytoplasm] | several | - | - | -
CLtex: Chloride diffusion extracellular to periplasm | Chloride [extracellular] <=> Chloride [periplasm] | several | - | - | -
r2137pp: Major Facilitator(MFS) TCDB:2.A.1.14.6, periplasmatic | Chloride [periplasm] <=> Chloride [cytoplasm] | several | - | - | -
CO2tex: carbon dioxide diffusion extracellular to periplasm | CO2 [extracellular] <=> CO2 [periplasm] | several | - | - | -
CO2tpp: CO2 Transporter via Diffusion, periplasmatic | CO2 [periplasm] <=> CO2 [cytoplasm] | several | - | - | -
COBALT2tex: Co2+ diffusion extracellular to periplasm | Co2+ [extracellular] <=> Co2+ [periplasm] | several | - | - | -
COBALTt5pp: cobalt transport in/out via permease (no H+), periplasmatic | Co2+ [cytoplasm] <=> Co2+ [periplasm] | several | - | - | -
CSNtex: cytosine diffusion extracellular to periplasm | cytosine [extracellular] <=> cytosine [periplasm] | several | - | - | -
CSNt2pp: cytosine transport in via proton symport, periplasmatic | cytosine [periplasm] + H+ [periplasm] => cytosine [cytoplasm] + H+ [cytoplasm] | several | - | - | -
CU2tex: Cu2+ diffusion extracellular to periplasm | Cu2+ [extracellular] <=> Cu2+ [periplasm] | several | - | - | -
Cuabcpp: Copper transport via ABC system, periplasmatic | ATP [cytoplasm] + Cu2+ [periplasm] + H2O [cytoplasm] => ADP [cytoplasm] + Cu2+ [cytoplasm] + H+ [cytoplasm] + phosphate [cytoplasm] | several | - | - | -
Cut1pp: Copper export via ATPase, periplasmatic | ATP [cytoplasm] + Cu2+ [cytoplasm] + H2O [cytoplasm] => ADP [cytoplasm] + Cu2+ [periplasm] + H+ [cytoplasm] + phosphate [cytoplasm] | several | - | - | -
CYNTtex: Cyanate diffusion extracellular to periplasm | Cyanate [extracellular] <=> Cyanate [periplasm] | several | - | - | -
CYNTt2pp: Cyanate transport via proton symport, periplasmatic | Cyanate [periplasm] + H+ [periplasm] => Cyanate [cytoplasm] + H+ [cytoplasm] | several | - | - | -
CYTDtex: Cytidine diffusion extracellular to periplasm | Cytidine [extracellular] <=> Cytidine [periplasm] | several | - | - | -
CYTDt2rpp: Cytidine Transport in via Proton Symport, Reversible, periplasmatic | Cytidine [periplasm] + H+ [periplasm] <=> Cytidine [cytoplasm] + H+ [cytoplasm] | several | - | - | -
DACTt3pp: diacetyl transport out via proton antiport, periplasmatic | Diacetyl [cytoplasm] + H+ [periplasm] => Diacetyl [periplasm] + H+ [cytoplasm] | several | - | - | -
DIACTtex: Diacetyl diffusion extracellular to periplasm | Diacetyl [extracellular] <=> Diacetyl [periplasm] | several | - | - | -
DAD_2tex: 2-deoxyadenosine diffusion extracellular to periplasm | 2-deoxyadenosine [extracellular] <=> 2-deoxyadenosine [periplasm] | several | - | - | -
DADNt2rpp: deoxyadenosine transport in via proton symport reversible, periplasmatic | 2-deoxyadenosine [periplasm] + H+ [periplasm] <=> 2-deoxyadenosine [cytoplasm] + H+ [cytoplasm] | several | - | - | -
DCYTtex: Deoxycytidine diffusion extracellular to periplasm | Deoxycytidine [extracellular] <=> Deoxycytidine [periplasm] | several | - | - | -
DCYTt2rpp: deoxycytidine transport in via proton symport reversible, periplasmatic | Deoxycytidine [periplasm] + H+ [periplasm] <=> Deoxycytidine [cytoplasm] + H+ [cytoplasm] | several | - | - | -
DGSNtex: Deoxyguanosine diffusion extracellular to periplasm | Deoxyguanosine [extracellular] <=> Deoxyguanosine [periplasm] | several | - | - | -
DGSNt2pp: deoxyguanosine transport in via proton symport, periplasmatic | Deoxyguanosine [periplasm] + H+ [periplasm] => Deoxyguanosine [cytoplasm] + H+ [cytoplasm] | several | - | - | -
DHCINNMtex: 2,3-dihydroxicinnamic acid diffusion extracellular to periplasm | 2,3-dihydroxicinnamic acid [extracellular] <=> 2,3-dihydroxicinnamic acid [periplasm] | several | - | - | -
DHCINNMt2rpp: 2,3-dihydroxicinnamic acid transport in via proton symport reversible, periplasmatic | 2,3-dihydroxicinnamic acid [periplasm] + H+ [periplasm] <=> 2,3-dihydroxicinnamic acid [cytoplasm] + H+ [cytoplasm] | several | - | - | -
DHPPPNtex: 3-(2,3-Dihydroxyphenyl)propanoate diffusion extracellular to periplasm | 3-(2,3-Dihydroxyphenyl)propanoate [extracellular] <=> 3-(2,3-Dihydroxyphenyl)propanoate [periplasm] | several | - | - | -
DHPPPNt2rpp: 3-(2,3-Dihydroxyphenyl)propanoate transport in via proton symport reversible, periplasmatic | 3-(2,3-Dihydroxyphenyl)propanoate [periplasm] + H+ [periplasm] <=> 3-(2,3-Dihydroxyphenyl)propanoate [cytoplasm] + H+ [cytoplasm] | several | - | - | -
DINtex: Deoxyinosine diffusion extracellular to periplasm | Deoxyinosine [extracellular] <=> Deoxyinosine [periplasm] | several | - | - | -
DINSt2pp: deoxyinosine transport in via proton symport, periplasmatic | Deoxyinosine [periplasm] + H+ [periplasm] => Deoxyinosine [cytoplasm] + H+ [cytoplasm] | several | - | - | -
DRIBtex: 2-deoxy-D-ribose diffusion extracellular to periplasm | 2-deoxy-D-ribose [extracellular] <=> 2-deoxy-D-ribose [periplasm] | several | - | - | -
DRIBabcpp: Deoxyribose transport via ABC system, periplasmatic | ATP [cytoplasm] + 2-deoxy-D-ribose [periplasm] + H2O [cytoplasm] => ADP [cytoplasm] + 2-deoxy-D-ribose [cytoplasm] + H+ [cytoplasm] + phosphate [cytoplasm] | several | - | - | -
DURItex: Deoxyuridine diffusion extracellular to periplasm | Deoxyuridine [extracellular] <=> Deoxyuridine [periplasm] | several | - | - | -
DURIt2pp: deoxyuridine transport in via proton symport, periplasmatic | Deoxyuridine [periplasm] + H+ [periplasm] => Deoxyuridine [cytoplasm] + H+ [cytoplasm] | several | - | - | -
ETHAtex: etha[c] diffusion extracellular to periplasm | Ethanolamine [extracellular] <=> Ethanolamine [periplasm] | several | - | - | -
ETHAt2pp: Ethanolamine transport in via proton symport, periplasmatic | Ethanolamine [periplasm] + H+ [periplasm] => Ethanolamine [cytoplasm] + H+ [cytoplasm] | several | - | - | -
ETHSO3tex: ethanesulfonate diffusion extracellular to periplasm | ethanesulfonate [extracellular] <=> ethanesulfonate [periplasm] | several | - | - | -
ETHSO3abcpp: ethanesulfonate transport via ABC system, periplasmatic | ATP [cytoplasm] + ethanesulfonate [periplasm] + H2O [cytoplasm] => ADP [cytoplasm] + ethanesulfonate [cytoplasm] + H+ [cytoplasm] + phosphate [cytoplasm] | several | - | - | -
ETOHtex: ethanol diffusion extracellular to periplasm | Ethanol [extracellular] <=> Ethanol [periplasm] | several | - | - | -
ETOHt2rpp: ethanol reversible transport via proton symport, periplasmatic | Ethanol [periplasm] + H+ [periplasm] <=> Ethanol [cytoplasm] + H+ [cytoplasm] | several | - | - | -
FE2tex: Fe2+ diffusion extracellular to periplasm | Fe2+ [extracellular] <=> Fe2+ [periplasm] | several | - | - | -
FE2abcpp: iron (II) transport via ABC system, periplasmatic | ATP [cytoplasm] + Fe2+ [periplasm] + H2O [cytoplasm] => ADP [cytoplasm] + Fe2+ [cytoplasm] + H+ [cytoplasm] + phosphate [cytoplasm] | several | - | - | -
FE3tex: Fe3+ diffusion extracellular to periplasm | Fe3+ [extracellular] <=> Fe3+ [periplasm] | several | - | - | -
FE3abcpp: iron (III) transport via ABC system, periplasmatic | ATP [cytoplasm] + Fe3+ [periplasm] + H2O [cytoplasm] => ADP [cytoplasm] + Fe3+ [cytoplasm] + H+ [cytoplasm] + phosphate [cytoplasm] | several | 3.6.3.30 | - | -
FE3t4pp: iron III transport, periplasmatic | Fe3+ [periplasm] => Fe3+ [cytoplasm] | several | - | - | -
FECRMtex: Ferrichrome diffusion extracellular to periplasm | Ferrichrome [extracellular] <=> Ferrichrome [periplasm] | several | - | - | -
FECRMabcpp: Ferrichrome transport via ABC module, periplasmatic | ATP [cytoplasm] + Ferrichrome [periplasm] + H2O [cytoplasm] => ADP [cytoplasm] + Ferrichrome [cytoplasm] + H+ [cytoplasm] + phosphate [cytoplasm] | several | 3.6.3.34 | - | -
FORtex: Formate diffusion extracellular to periplasm | Formate [extracellular] <=> Formate [periplasm] | several | - | - | -
FORt2rpp: formate transport in via proton symport, periplasmatic | Formate [periplasm] + H+ [periplasm] <=> Formate [cytoplasm] + H+ [cytoplasm] | several | - | - | -
FRUtex: D-Fructose diffusion extracellular to periplasm | D-Fructose [extracellular] <=> D-Fructose [periplasm] | several | - | - | -
FRUptspp: D-fructose transport via PEP:Pyr PTS, periplasmatic | D-Fructose [periplasm] + Phosphoenolpyruvate [cytoplasm] => D-Fructose 1-phosphate [cytoplasm] + Pyruvate [cytoplasm] | several | - | - | -
FUC1P_Ltex: L-Fucose 1-phosphate diffusion extracellular to periplasm | L-Fucose 1-phosphate [extracellular] <=> L-Fucose 1-phosphate [periplasm] | several | - | - | -
F1PPtpp: Fucose 1-phosphate transport via phosphate antiport, periplasmatic | L-Fucose 1-phosphate [periplasm] + 2 phosphate [cytoplasm] <=> L-Fucose 1-phosphate [cytoplasm] + 2 phosphate [periplasm] | several | - | - | -
FUC_Ltex: L-fucose diffusion extracellular to periplasm | L-fucose [extracellular] <=> L-fucose [periplasm] | several | - | - | -
FUCt2_1pp: L-fucose transport via proton symport (2 per proton), periplasmatic | 2 L-fucose [periplasm] + H+ [periplasm] <=> 2 L-fucose [cytoplasm] + H+ [cytoplasm] | several | - | - | -
FUMtex: Fumarate diffusion extracellular to periplasm | Fumarate [extracellular] <=> Fumarate [periplasm] | several | - | - | -
FUMt2_2pp: Fumarate transport via proton symport (2 H), periplasmatic | Fumarate [periplasm] + 2 H+ [periplasm] => Fumarate [cytoplasm] + 2 H+ [cytoplasm] | several | - | - | -
FUMt2rpp: fumarate reversible transport via symport, periplasmatic | Fumarate [periplasm] + H+ [periplasm] <=> Fumarate [cytoplasm] + H+ [cytoplasm] | several | - | - | -
G6Ptex: D-Glucose 6-phosphate diffusion extracellular to periplasm | D-Glucose 6-phosphate [extracellular] <=> D-Glucose 6-phosphate [periplasm] | several | - | - | -
G6Pt6_2pp: Glucose-6-phosphate transport via phosphate antiport, periplasmatic | D-Glucose 6-phosphate [periplasm] + 2 phosphate [cytoplasm] => D-Glucose 6-phosphate [cytoplasm] + 2 phosphate [periplasm] | several | - | - | -
GALCTN_Dtex: D-Galactonate diffusion extracellular to periplasm | D-Galactonate [extracellular] <=> D-Galactonate [periplasm] | several | - | - | -
GALCTNt2rpp: D-galactonate transport via proton symport, reversible, periplasmatic | D-Galactonate [periplasm] + H+ [periplasm] <=> D-Galactonate [cytoplasm] + H+ [cytoplasm] | several | - | - | -
GALCT_Dtex: D-Galactarate diffusion extracellular to periplasm | D-Galactarate [extracellular] <=> D-Galactarate [periplasm] | several | - | - | -
GALACtpp: galactarate transport in via proton symport, periplasmatic | D-Galactarate [periplasm] + H+ [periplasm] <=> D-Galactarate [cytoplasm] + H+ [cytoplasm] | several | - | - | -
GALTtex: galactitol diffusion extracellular to periplasm | galactitol [extracellular] <=> galactitol [periplasm] | several | - | - | -
GALTptspp: Galactitol transport via PEP:Pyr PTS, periplasmatic | galactitol [periplasm] + Phosphoenolpyruvate [cytoplasm] => Galactitol 1-phosphate [cytoplasm] + Pyruvate [cytoplasm] | several | - | - | -
GALURt2rpp: galacturonate transport in via proton symport, periplasmatic | D-Galacturonate [cytoplasm] + H+ [cytoplasm] <=> D-Galacturonate [periplasm] + H+ [periplasm] | several | - | - | -
GALURtex: D-Galacturonate diffusion extracellular to periplasm | D-Galacturonate [extracellular] <=> D-Galacturonate [periplasm] | several | - | - | -
GALtex: D-Galactose diffusion extracellular to periplasm | D-Galactose [extracellular] <=> D-Galactose [periplasm] | several | - | - | -
GALabcpp: D-galactose transport via ABC system, periplasmatic | ATP [cytoplasm] + D-Galactose [periplasm] + H2O [cytoplasm] => ADP [cytoplasm] + D-Galactose [cytoplasm] + H+ [cytoplasm] + phosphate [cytoplasm] | several | 3.6.3.17 | - | -
GALt2_2pp: D-Galactose Transport via Proton Symport, periplasmatic | D-Galactose [periplasm] + 2 H+ [periplasm] <=> D-Galactose [cytoplasm] + 2 H+ [cytoplasm] | several | - | - | -
GAMtex: D-Glucosamine diffusion extracellular to periplasm | D-Glucosamine [extracellular] <=> D-Glucosamine [periplasm] | several | - | - | -
GAMptspp: D-glucosamine transport via PEP:Pyr PTS, periplasmatic | D-Glucosamine [periplasm] + Phosphoenolpyruvate [cytoplasm] => D-Glucosamine 6-phosphate [cytoplasm] + Pyruvate [cytoplasm] | several | - | - | -
GAMt2rpp: glucosamine transport (proton symport), periplasmatic | D-Glucosamine [periplasm] + H+ [periplasm] <=> D-Glucosamine [cytoplasm] + H+ [cytoplasm] | several | - | - | -
GCALDtex: glycolaldehyde diffusion extracellular to periplasm | glycolaldehyde [extracellular] <=> glycolaldehyde [periplasm] | several | - | - | -
GCALDtpp: Glycoaldehydye reversible transport, periplasmatic | glycolaldehyde [periplasm] <=> glycolaldehyde [cytoplasm] | several | - | - | -
GLCNtex: D-gluconate diffusion extracellular to periplasm | D-gluconate [extracellular] <=> D-gluconate [periplasm] | several | - | - | -
GLCNt2rpp: D-gluconate transport via proton symport, reversible, periplasmatic | D-gluconate [periplasm] + H+ [periplasm] <=> D-gluconate [cytoplasm] + H+ [cytoplasm] | several | - | - | -
GLCRtex: D-glucarate(2-) diffusion extracellular to periplasm | D-glucarate(2-) [extracellular] <=> D-glucarate(2-) [periplasm] | several | - | - | -
GLCRt2pp: glucarate transport in via proton symport, periplasmatic | D-glucarate(2-) [periplasm] + H+ [periplasm] <=> D-glucarate(2-) [cytoplasm] + H+ [cytoplasm] | several | - | - | -
GLCURtex: D-glucuronate diffusion extracellular to periplasm | D-glucuronate [extracellular] <=> D-glucuronate [periplasm] | several | - | - | -
GLCURt2rpp: glucuronate transport in via proton symport, periplasmatic | D-glucuronate [periplasm] + H+ [periplasm] <=> D-glucuronate [cytoplasm] + H+ [cytoplasm] | several | - | - | -
GLC_Dtex: D-glucose diffusion extracellular to periplasm | D-glucose [extracellular] <=> D-glucose [periplasm] | several | - | - | -
GLCabcpp: D-glucose transport via ABC system, periplasmatic | ATP [cytoplasm] + D-glucose [periplasm] + H2O [cytoplasm] => ADP [cytoplasm] + D-glucose [cytoplasm] + H+ [cytoplasm] + phosphate [cytoplasm] | several | 3.6.3.17 | - | -
GLCptspp: D-glucose transport via PEP:Pyr PTS, periplasmatic | D-glucose [periplasm] + Phosphoenolpyruvate [cytoplasm] => D-Glucose 6-phosphate [cytoplasm] + Pyruvate [cytoplasm] | several | - | - | -
GLCt2pp: D-glucose transport in via proton symport, periplasmatic | D-glucose [periplasm] + H+ [periplasm] => D-glucose [cytoplasm] + H+ [cytoplasm] | several | - | - | -
GLN_Ltex: L-glutamine diffusion extracellular to periplasm | L-glutamine [extracellular] <=> L-glutamine [periplasm] | several | - | - | -
GLNabcpp: L-glutamine transport via ABC system, periplasmatic | ATP [cytoplasm] + L-glutamine [periplasm] + H2O [cytoplasm] => ADP [cytoplasm] + L-glutamine [cytoplasm] + H+ [cytoplasm] + phosphate [cytoplasm] | several | 3.6.3.21 | - | -
GLU_Ltex: L-glutamate diffusion extracellular to periplasm | L-glutamate [extracellular] <=> L-glutamate [periplasm] | several | - | - | -
GLUabcpp: L-glutamate transport via ABC system, periplasmatic | ATP [cytoplasm] + L-glutamate [periplasm] + H2O [cytoplasm] => ADP [cytoplasm] + L-glutamate [cytoplasm] + H+ [cytoplasm] + phosphate [cytoplasm] | several | 3.6.3.21 | - | -
GLUt2rpp: L-glutamate transport via proton symport, reversible, periplasmatic | L-glutamate [periplasm] + H+ [periplasm] <=> L-glutamate [cytoplasm] + H+ [cytoplasm] | several | - | - | -
r1144pp: Major Facilitator (Mfs) Tcdb:2.A.18.6.3, periplasmatic | L-glutamate [periplasm] + Sodium [periplasm] => L-glutamate [cytoplasm] + Sodium [cytoplasm] | several | - | - | -
GLYASNtex: Glycyl-L-asparagine diffusion extracellular to periplasm | Glycyl-L-asparagine [extracellular] <=> Glycyl-L-asparagine [periplasm] | several | - | - | -
GLYASNabcpp: Glycyl-L-asparagine transport via ABC system, periplasmatic | ATP [cytoplasm] + Glycyl-L-asparagine [periplasm] + H2O [cytoplasm] => ADP [cytoplasm] + Glycyl-L-asparagine [cytoplasm] + H+ [cytoplasm] + phosphate [cytoplasm] | several | - | - | -
GLYASPtex: Glycyl-L-aspartate diffusion extracellular to periplasm | Glycyl-L-aspartate [extracellular] <=> Glycyl-L-aspartate [periplasm] | several | - | - | -
GLYASPabcpp: Glycyl-L-aspartate transport via ABC system, periplasmatic | ATP [cytoplasm] + Glycyl-L-aspartate [periplasm] + H2O [cytoplasm] => ADP [cytoplasm] + Glycyl-L-aspartate [cytoplasm] + H+ [cytoplasm] + phosphate [cytoplasm] | several | - | - | -
GLYBtex: glycine betaine diffusion extracellular to periplasm | glycine betaine [extracellular] <=> glycine betaine [periplasm] | several | - | - | -
GLYBabcpp: Glycine betaine transport via ABC system, periplasmatic | ATP [cytoplasm] + glycine betaine [periplasm] + H2O [cytoplasm] => ADP [cytoplasm] + glycine betaine [cytoplasm] + H+ [cytoplasm] + phosphate [cytoplasm] | several | - | - | -
GLYC3Ptex: Glycerol 3-phosphate diffusion extracellular to periplasm | Glycerol 3-phosphate [extracellular] <=> Glycerol 3-phosphate [periplasm] | several | - | - | -
GLYC3Pabcpp: sn-Glycerol 3-phosphate transport via ABC system, periplasmatic | ATP [cytoplasm] + Glycerol 3-phosphate [periplasm] + H2O [cytoplasm] => ADP [cytoplasm] + Glycerol 3-phosphate [cytoplasm] + H+ [cytoplasm] + phosphate [cytoplasm] | several | 3.6.3.20 | - | -
GLYC3Ptipp: glycerol-3-phosphate transport in via proton symport irreversible, periplasmatic | Glycerol 3-phosphate [periplasm] + H+ [periplasm] => Glycerol 3-phosphate [cytoplasm] + H+ [cytoplasm] | several | - | - | -
GLYCYStex: Gly-Cys diffusion extracellular to periplasm | Gly-Cys [extracellular] <=> Gly-Cys [periplasm] | several | - | - | -
GLYCYSabcpp: Gly-Cys ABC transporter, periplasmatic | ATP [cytoplasm] + Gly-Cys [periplasm] + H2O [cytoplasm] => ADP [cytoplasm] + Gly-Cys [cytoplasm] + H+ [cytoplasm] + phosphate [cytoplasm] | several | - | - | -
GLYCtex: Glycerol diffusion extracellular to periplasm | Glycerol [extracellular] <=> Glycerol [periplasm] | several | - | - | -
GLYCtpp: Glycerol Transport via Channel, periplasmatic | Glycerol [cytoplasm] <=> Glycerol [periplasm] | several | - | - | -
GLYGLNtex: Glycyl-L-glutamine diffusion extracellular to periplasm | Glycyl-L-glutamine [extracellular] <=> Glycyl-L-glutamine [periplasm] | several | - | - | -
GLYGLNabcpp: Glycyl-L-glutamine transport via ABC system, periplasmatic | ATP [cytoplasm] + Glycyl-L-glutamine [periplasm] + H2O [cytoplasm] => ADP [cytoplasm] + Glycyl-L-glutamine [cytoplasm] + H+ [cytoplasm] + phosphate [cytoplasm] | several | - | - | -
GLYGLUtex: Glycyl-L-glutamate diffusion extracellular to periplasm | Glycyl-L-glutamate [extracellular] <=> Glycyl-L-glutamate [periplasm] | several | - | - | -
GLYGLUabcpp: Glycyl-L-glutamate transport via ABC system, periplasmatic | ATP [cytoplasm] + Glycyl-L-glutamate [periplasm] + H2O [cytoplasm] => ADP [cytoplasm] + Glycyl-L-glutamate [cytoplasm] + H+ [cytoplasm] + phosphate [cytoplasm] | several | - | - | -
GLYLEUtex: Glycylleucine diffusion extracellular to periplasm | Glycylleucine [extracellular] <=> Glycylleucine [periplasm] | several | - | - | -
GLYLEUPEPT1tcpp: Transport of Glycylleucine by the Apical Pept1 Amino Acid Transporters, periplasmatic | Glycylleucine [periplasm] + H+ [periplasm] => Glycylleucine [cytoplasm] + H+ [cytoplasm] | several | - | - | -
GLYMETtex: Glycyl-L-methionine diffusion extracellular to periplasm | Glycyl-L-methionine [extracellular] <=> Glycyl-L-methionine [periplasm] | several | - | - | -
GLYMETabcpp: Glycyl-L-methionine transport via ABC system, periplasmatic | ATP [cytoplasm] + Glycyl-L-methionine [periplasm] + H2O [cytoplasm] => ADP [cytoplasm] + Glycyl-L-methionine [cytoplasm] + H+ [cytoplasm] + phosphate [cytoplasm] | several | - | - | -